Urea degradation in Streptomyces ferrugineus

Class: Nitrogen metabolism. Proteins placed by automatic annotation (unreviewed entries).

Sub-pathway: CO(2) and NH(3) from urea (urease route)
Step 1 of 1: urease (EC 3.5.1.5). Genes: ureA (IM697_35615, A0A7M2SGA6), ureC (IM697_35610, A0A7M2SHZ0), ureA (IM697_16865, A0A7M2SU86), ureC (IM697_16875, A0A7M2SVI0), ureB (IM697_16870, A0A7M2SWP3)
  urea + 2 H2O + H(+) = hydrogencarbonate + 2 NH4(+) [RHEA:20557]
